Organism: Glycine max
Source: MapMan bin assignment (MapMan store resource 533)

Genes assigned to this bin (2):
- LOC100780523 (V-type proton ATPase subunit F)
- LOC100305531 (uncharacterized LOC100305531)

MapMan bin: Solute transport > primary active transport > V-type ATPase complex > peripheral V1 subcomplex > subunit F
Identifier: 24.1.1.2.6
Parent bin: Solute transport > primary active transport > V-type ATPase complex > peripheral V1 subcomplex
